Organism: Dyella monticola. Proteins placed by automatic annotation (unreviewed entries).

Sub-pathway: L-tryptophan from chorismate
Step 1 of 5: anthranilate synthase (EC 4.1.3.27). Genes: trpE (DWU98_07055, A0A370X3B0)
  chorismate + L-glutamine = anthranilate + pyruvate + L-glutamate + H(+) [RHEA:21732]
Step 2 of 5: anthranilate phosphoribosyltransferase (EC 2.4.2.18). Genes: trpD (DWU98_07075, A0A370X3A6)
  N-(5-phospho-beta-D-ribosyl)anthranilate + diphosphate = 5-phospho-alpha-D-ribose 1-diphosphate + anthranilate [RHEA:11768]
Step 3 of 5: phosphoribosylanthranilate isomerase (EC 5.3.1.24). Genes: trpF (DWU98_15445, A0A370WUN2)
  N-(5-phospho-beta-D-ribosyl)anthranilate = 1-(2-carboxyphenylamino)-1-deoxy-D-ribulose 5-phosphate [RHEA:21540]
Step 4 of 5: indole-3-glycerol-phosphate synthase (EC 4.1.1.48). Genes: trpC (DWU98_07080, A0A370X3A5)
  1-(2-carboxyphenylamino)-1-deoxy-D-ribulose 5-phosphate + H(+) = (1S,2R)-1-C-(indol-3-yl)glycerol 3-phosphate + CO2 + H2O [RHEA:23476]
Step 5 of 5: tryptophan synthase (EC 4.2.1.20). Genes: trpA (DWU98_15430, A0A370WUX6), trpB (DWU98_15435, A0A370WUZ9)
  (1S,2R)-1-C-(indol-3-yl)glycerol 3-phosphate + L-serine = D-glyceraldehyde 3-phosphate + L-tryptophan + H2O [RHEA:10532]

Pathway: L-tryptophan biosynthesis (amino-acid biosynthesis) in Dyella monticola.
